Organism: Candidatus Blochmannia pennsylvanicus BPEN, genome GCF_000011745.1 (Gammaproteobacteria); 1 of 37 orthologous groups of one pathway present.

- MltE, Lytic murein transglycosylase or regulatory protein (may contain LysM/invasin domain), includes type III secretion system proteins IagB/IpgF/YsaH (COG0741): BPEN_RS01975 (WP_011282935.1, 214 aa)
Not found in this genome: FlgN (COG3418), LcrH (COG6021), LcrQ (COG6030), SctA (COG6009), SctB (COG6010), SctD (COG6011), SctE (COG5613), SctF (COG6012), SctG (COG3126), SctI (COG6013), SctJ (COG4669), SctK (COG6014), SctL (COG1317), SctN (COG1157), SctO (COG6015), SctP (COG6016), SctQ (COG1886), SctR (COG4790), SctS (COG4794), SctT (COG4791), SctU (COG4792), SctV (COG4789), SctW (COG6017), SycN (COG6023), TyeA (COG6024), YlqH (COG2257), YopE (COG6025), YopH (COG5599), YopM (COG4886), YopP (COG6026), YopR (COG6028), YopT (COG6029), YscB (COG6020), YscE (COG6019), YscG (COG6018), YscX (COG6022)

Pathway or system: Type III secretion system.
